# HB20 targets

Organism: Arabidopsis thaliana
Source: PlantRegMap
Method: promoter motif matches that lie in conserved elements or pass the FunTFBS conservation filter

Targets with a functional binding site (FunTFBS) (13):
AT1G01260, AT4G35270, UBQ10, AT1G43020, AT5G50760, AT4G23432, AGP41, AT3G03000, AT5G05180, SAG13, BAG5, AT3G13672, AT3G62200

Targets with a motif in a conserved element (55):
AT1G27670, AT1G13448, AT1G57770, LAX3, AT5G37478, AT3G14460, HOS3-1, AT5G21280, AT1G61795, GSTF14, BAM3, AT2G43150, AT2G46150, GT72B1, AT1G26773, AT2G39975, AT1G68040, AT3G07900, ARF11, AT2G45990, 2-Cys Prx B, AT1G10850, MIR841a, GLU2, AT3G59320,
UBC22, AT3G14067, NEK2, AT3G04140, AT5G19740, AT2G15580, AT2G23780, OFP18, SBE2.1, AT4G01650, AT4G36500, AT5G20640, NAC3, FC2, AT4G35785, LBD37, GAPB, AT4G35690, WLIM1, SNRK2.2, OFP15, FBH3, AT2G31560, NAC6, AT3G25600,
HOL1, AT5G06280, ATI1, AT1G52000, CEP1

Transcription factor gene: AT3G01220
Family: HD-ZIP
Product: homeobox protein 20
